Fatty acid biosynthesis in Gemmatimonas groenlandica

Class: Lipid metabolism. Proteins placed by automatic annotation (unreviewed entries).

Member: beta-ketoacyl-[acyl-carrier-protein] synthase III (EC 2.3.1.180). Genes: fabH (HKW67_05850, A0A6M4IJZ0), fabH (HKW67_18755, A0A6M4IRL8)
  malonyl-[ACP] + acetyl-CoA + H(+) = 3-oxobutanoyl-[ACP] + CO2 + CoA [RHEA:12080]
Member: 3-oxoacyl-[acyl-carrier-protein] reductase (EC 1.1.1.100). Genes: fabG (HKW67_05860, A0A6M4ILY6)
  a (3R)-hydroxyacyl-[ACP] + NADP(+) = a 3-oxoacyl-[ACP] + NADPH + H(+) [RHEA:17397]
Member: beta-ketoacyl-[acyl-carrier-protein] synthase I (EC 2.3.1.41); beta-ketoacyl-[acyl-carrier-protein] synthase II (EC 2.3.1.179). Genes: fabF (HKW67_01225, A0A6M4IHE4), fabF (HKW67_05870, A0A6M4INK5)
  a fatty acyl-[ACP] + malonyl-[ACP] + H(+) = a 3-oxoacyl-[ACP] + holo-[ACP] + CO2 [RHEA:22836]
  (9Z)-hexadecenoyl-[ACP] + malonyl-[ACP] + H(+) = 3-oxo-(11Z)-octadecenoyl-[ACP] + holo-[ACP] + CO2 [RHEA:55040]
Other members. Genes: accB (HKW67_04710, A0A6M4IIE3), acpP (HKW67_05865, A0A6M4INQ6)
